A KEGG organism pathway
Organism: Acidovorax temperans (Prokaryotes > Bacteria > Betaproteobacteria > Acidovorax)
Derived from the reference map by orthology, which does not show that the pathway is active here.

[Genes]
  nth (PQV96_10455): endonuclease III [K10773; EC 3.2.2.-, 4.2.99.18]
  PQV96_01710: uracil-DNA glycosylase [K03648; EC 3.2.2.27]
  mutY (PQV96_15020): A/G-specific adenine glycosylase [K03575; EC 3.2.2.31]
  mutM (PQV96_15030): bifunctional DNA-formamidopyrimidine glycosylase/DNA-(apurinic or apyrimidinic site) lyase [K10563; EC 3.2.2.23, 4.2.99.18]
  PQV96_12045: DNA-3-methyladenine glycosylase [K01247; EC 3.2.2.21]
  PQV96_10035: AlkA N-terminal domain-containing protein [K13529; EC 3.2.2.21]
  PQV96_18275: DNA-3-methyladenine glycosylase I [K01246; EC 3.2.2.20]
  PQV96_00985: TIGR03915 family putative DNA repair protein [K21929; EC 3.2.2.27]
  PQV96_01260: uracil-DNA glycosylase family protein [K21929; EC 3.2.2.27]
  xth (PQV96_05340): exodeoxyribonuclease III [K01142; EC 3.1.11.2]
  PQV96_19425: exodeoxyribonuclease III [K01142; EC 3.1.11.2]
  polA (PQV96_15290): DNA polymerase I [K02335; EC 2.7.7.7]
  recJ (PQV96_14795): single-stranded-DNA-specific exonuclease RecJ [K07462; EC 3.1.-.-]
  ligA (PQV96_09710): NAD-dependent DNA ligase LigA [K01972; EC 6.5.1.2]

The pathway described above: Base excision repair - Acidovorax temperans
KEGG pathway atem03410
Class: Genetic Information Processing > Replication and repair
